Organism: Malus domestica
Source: MapMan bin assignment (PLAZA 5.0)

ATP-dependent helicase (2):
MD14G1096800, MD12G1102600

LOS4 helicase-regulatory factor (2):
MD05G1151500, MD13G1104500

Regulatory factor (1):
MD11G1001000

MapMan bin: RNA processing > messenger ribonucleoparticle (mRNP) export > mRNP remodeling
Identifier: 16.10.3
Parent bin: RNA processing > messenger ribonucleoparticle (mRNP) export
Child terms with annotated genes: RNA processing > messenger ribonucleoparticle (mRNP) export > mRNP remodeling > ATP-dependent helicase (DBP5/LOS4) (2); RNA processing > messenger ribonucleoparticle (mRNP) export > mRNP remodeling > LOS4 helicase-regulatory factor (GLE1) (2); RNA processing > messenger ribonucleoparticle (mRNP) export > mRNP remodeling > regulatory factor (LNO1) (1)
